A KEGG organism pathway
Organism: Bos mutus (wild yak) (Eukaryotes > Animals > Mammals > Artiodactyla)
Projected from a reference pathway through KEGG orthologs, so not all of it need apply to this organism.

Reaction sequence 1 (genes listed for only part of it):
Step 1: UDP-glucose <=> UDP-glucuronate. UDP-glucose + H2O + 2 NAD+ <=> UDP-glucuronate + 2 NADH + 2 H+ (R00286, EC 1.1.1.22). Catalysed by UDPglucose 6-dehydrogenase: UGDH (102285070).
Step 2: UDP-glucuronate <=> beta-D-Glucuronoside. UDP-glucuronate + ROH <=> UDP + beta-D-Glucuronoside (R01383, EC 2.4.1.17). Catalysed by glucuronosyltransferase: UGT1A1 (102264665), 102269158, 102270291, UGT1A10 (102270864), 102273603, UGT2B17 (102276238), 102276699, UGT2A1 (102281360), 102282379, 102282831, UGT2B4 (102283308), 102283981, 102284258, 102285162.
Step 3: beta-D-Glucuronoside => D-Glucuronate. H2O + beta-D-Glucuronoside <=> D-Glucuronate + Alcohol (R01478, EC 3.2.1.31). Catalysed by beta-glucuronidase: 102275834, GUSB (102278582); klotho: KL (102276712).
Step 4: D-Glucuronate <=> L-Gulonate. L-Gulonate + NADP+ <=> D-Glucuronate + NADPH + H+ (R01481, EC 1.1.1.2). Catalysed by alcohol dehydrogenase (NADP+): AKR1A1 (102278148).
Step 5: L-Gulonate <=> 3-Dehydro-L-gulonate. L-Gulonate + NAD+ <=> 3-Dehydro-L-gulonate + NADH + H+ (R02640, EC 1.1.1.45). Catalysed by L-gulonate 3-dehydrogenase: CRYL1 (102271200).
Step 6: 3-Dehydro-L-gulonate <=> L-Xylulose. Reaction R01905. No gene is listed for this step.
Step 7: L-Xylulose <=> Xylitol. Reaction R01904. No gene is listed for this step.
Step 8: Xylitol <=> D-Xylulose. Xylitol + NAD+ <=> D-Xylulose + NADH + H+ (R01896, EC 1.1.1.14). Catalysed by L-iditol 2-dehydrogenase: SORD (102271539).
Step 9: D-Xylulose <=> D-Xylulose 5-phosphate. ATP + D-Xylulose <=> ADP + D-Xylulose 5-phosphate (R01639, EC 2.7.1.17). Catalysed by xylulokinase: XYLB (102281828).

Further reactions:
  D-Glucose 1-phosphate => UDP-glucose. UTP + D-Glucose 1-phosphate <=> Diphosphate + UDP-glucose (R00289, EC 2.7.7.9). Catalysed by UTP--glucose-1-phosphate uridylyltransferase: UGP2 (102269930).
  Xylitol <=> D-Xylose. Xylitol + NADP+ <=> D-Xylose + NADPH + H+ (R01431, EC 1.1.1.21). Catalysed by aldehyde reductase: AKR1B1 (102283791), AKR1B10 (102284069), 102286471.
  D-Xylose => D-Xylonolactone. D-Xylose + NADP+ <=> D-Xylonolactone + NADPH + H+ (R01430, EC 1.1.1.179). Catalysed by dihydrodiol dehydrogenase / D-xylose 1-dehydrogenase (NADP): DHDH (102280401).
  D-Ribulose 5-phosphate <=> D-Xylulose 5-phosphate (R01529, EC 5.1.3.1). Catalysed by ribulose-phosphate 3-epimerase: RPE (102266132).
  D-Ribulose <=> D-Ribulose 5-phosphate. ATP + D-Ribulose <=> ADP + D-Ribulose 5-phosphate (R01526, EC 2.7.1.47). Catalysed by D-ribulokinase: FGGY (102267621).
  L-Arabitol <=> L-Arabinose. L-Arabitol + NAD+ <=> L-Arabinose + NADH + H+ (R01758, EC 1.1.1.21). Catalysed by aldehyde reductase: AKR1B1, AKR1B10, 102286471.
  L-Arabitol <=> L-Arabinose. L-Arabitol + NADP+ <=> L-Arabinose + NADPH + H+ (R01759, EC 1.1.1.21). Catalysed by aldehyde reductase: AKR1B1, AKR1B10, 102286471.
  D-Ribitol 5-phosphate <=> CDP-ribitol. CTP + D-Ribitol 5-phosphate <=> Diphosphate + CDP-ribitol (R02921, EC 2.7.7.40). Catalysed by D-ribitol-5-phosphate cytidylyltransferase: CRPPA (102267591).

This pathway is Pentose and glucuronate interconversions - Bos mutus (wild yak).
KEGG pathway bom00040
Class: Metabolism > Carbohydrate metabolism

Modules complete in this genome:
  Ascorbate biosynthesis, animals, glucose-1P => ascorbate (M00129)
  Glucuronate pathway (uronate pathway) (M00014)
